UDP-N-acetyl-D-glucosamine biosynthesis II

Organism: Ostreococcus lucimarinus
Source: OlucimarinusCyc enzyme list, placed on PMN pathways by enzyme name (computationally predicted pathway/genome database)

Steps:
1. D-glucopyranose + ATP => D-glucopyranose 6-phosphate + ADP + H+ (EC 2.7.1.1, 2.7.1.2; GLUCOKIN-RXN)
   enzyme: hexokinase, encoded by GWEUK.1.317.1
   enzyme: glucokinase, encoded by EUGENE1.1.0200011900
2. α-D-glucose 6-phosphate <=> β-D-fructofuranose 6-phosphate (EC 5.3.1.9; PGLUCISOM-RXN)
   enzyme: glucose-6-phosphate isomerase, encoded by FGENESH1_PG.C_CHR_11000230
3. L-glutamine + β-D-fructofuranose 6-phosphate <=> L-glutamate + D-glucosamine 6-phosphate (EC 2.6.1.16; L-GLN-FRUCT-6-P-AMINOTRANS-RXN)
   no enzyme is linked to this step in the database
4. D-glucosamine 6-phosphate + acetyl-CoA => N-acetyl-D-glucosamine 6-phosphate + H+ + coenzyme A (EC 2.3.1.4; GLUCOSAMINEPNACETYLTRANS-RXN)
   enzyme: glucosamine-6-phosphate acetyltransferase, encoded by EUGENE.0500010146, GWEUK.2.591.1
5. N-acetyl-D-glucosamine 6-phosphate => N-acetyl-α-D-glucosamine 1-phosphate (EC 5.4.2.3; PHOSACETYLGLUCOSAMINEMUT-RXN)
   enzyme: phosphoacetylglucosamine mutase, encoded by E_GWEUK.15.60.1
6. UTP + N-acetyl-α-D-glucosamine 1-phosphate + H+ => UDP-N-acetyl-α-D-glucosamine + diphosphate (EC 2.7.7.23; NAG1P-URIDYLTRANS-RXN)
   enzyme: N-acetylglucosamine-1-phosphate uridyltransferase, encoded by EUGENE.1100010317

Genes (7): GWEUK.1.317.1, EUGENE1.1.0200011900, FGENESH1_PG.C_CHR_11000230, EUGENE.0500010146, GWEUK.2.591.1, E_GWEUK.15.60.1, EUGENE.1100010317

Identifier: UDPNACETYLGALSYN-PWY
Synonyms: UDP-N-acetylgalactosamine biosynthesis; hexosamine biosynthetic pathway
Pathway class: UDP-N-acetyl-D-glucosamine Biosynthesis
Evidence in the reference record: computational

Summary (from the reference record of this pathway):
General Information: UDP-N-acetyl-α-D-glucosamine (UDP-GlcNAc) plays an important role in protein and lipid glycosylation in eukaryotes. The glycans on cell surface glycoproteins are instrumental for cell-cell or cell-matrix interactions, although their exact function is poorly understood [PMID 8278542]. Asn (N)-linked glycans (N-glycans) are components of most membrane-associated and secreted proteins in eukaryotic cells. N-glycans are assembled by the initial step of the transfer of a synthesized dolichol-linked oligosaccharide precursor en bloc to a nascent polypeptide chain in the endoplasmic reticulum (see dolichyl-diphosphooligosaccharide biosynthesis) [PMID 17138701]. UDP-GlcNAc also involves the generation of glycosylphosphatidylinositol linkers for anchoring a variety of cell surface molecules to the plasma membrane. Glycosylphosphatidylinositol assembly initiates with the transfer of GlcNAc from UDP-GlcNAc to an L-1-phosphatidyl-inositol (see reaction an L-1-phosphatidyl-inositol + UDP-N-acetyl-α-D-glucosamine = a 6-(N-acetyl-α-D-glucosaminyl)-1-phosphatidyl-1D-myo-inositol + UDP + H+) [PMID 15772281], which is catalyzed by O-linked N-acetylglucosamine transferases (OGTs). OGT activity is required during gametogenesis and embryogenesis [PMID 12136030]. Generation of UDP-GlcNAc is possible by both de novo synthesis (this pathway) and salvage pathways, and the respective enzymes have been identified. In Arabidopsis, enzymes have been predicted to catalyze all the steps of this pathway, but their catalytic activities remain to be ascertained.
